Pentose and glucuronate interconversions in Gordonia rubripertincta NBRC 101908
Subsystem of AGORA2 Gordonia rubripertincta NBRC 101908, a genome-scale metabolic model of Gordonia rubripertincta NBRC 101908, version 2.01. It holds 4 reactions and 5 genes.
Reactions are grouped by the subsystem they have in other AGORA2 strains.

1. L-arabinose isomerase, EC 5.3.1.4
   L-arabinose ⇌ L-Ribulose  (cytoplasm)
   Genes: g.23931.CDS.2370

2. L-ribulose-5-phosphate 3-epimerase
   L-Ribulose 5-phosphate ⇌ L-Xylulose 5-phosphate  (cytoplasm)
   Genes: 1077975.4.3890_38.peg

3. UDPglucoseNAD+ oxidoreductase, EC 1.1.1.22
   H2O + 2 NAD+ + UDPglucose ⇌ 3 H+ + 2 NADH + UDP-D-glucuronate  (cytoplasm)
   Genes: g.23931.CDS.863 or g.23931.CDS.652

4. xylose isomerase, EC 5.3.1.5
   aldehydo-D-xylose ⇌ D-xylulose  (cytoplasm)
   Genes: g.23931.CDS.4334

Genes: g.23931.CDS.2370, 1077975.4.3890_38.peg, g.23931.CDS.863, g.23931.CDS.652, g.23931.CDS.4334